Organism: Oligella urethralis DNF00040. Proteins placed by automatic annotation (unreviewed entries).

Other members. Genes: HMPREF2130_08395 (A0A095Z4X2)

Pathway: L-phenylalanine degradation (amino-acid degradation) in Oligella urethralis DNF00040.
